Myo-inositol biosynthesis in Fistulina hepatica ATCC 64428

Class: Polyol metabolism. Proteins placed by automatic annotation (unreviewed entries).

Sub-pathway: myo-inositol from D-glucose 6-phosphate
Step 1 of 2: inositol-3-phosphate synthase (EC 5.5.1.4). Genes: FISHEDRAFT_35032 (A0A0D7AKZ1)
  D-glucose 6-phosphate = 1D-myo-inositol 3-phosphate [RHEA:10716]
Step 2 of 2: inositol-phosphate phosphatase (EC 3.1.3.25). Genes: FISHEDRAFT_66516 (A0A0D7A8K6)
  a myo-inositol phosphate + H2O = myo-inositol + phosphate [RHEA:24056]
